Organism: candidate division MSBL1 archaeon SCGC-AAA382A03. Proteins placed by automatic annotation (unreviewed entries).

Sub-pathway: L-histidine from 5-phospho-alpha-D-ribose 1-diphosphate
Step 1 of 9: ATP phosphoribosyltransferase (EC 2.4.2.17). Genes: hisG (AKJ49_00260, A0A133VGY0)
  1-(5-phospho-beta-D-ribosyl)-ATP + diphosphate = 5-phospho-alpha-D-ribose 1-diphosphate + ATP [RHEA:18473]
Step 2 of 9: phosphoribosyl-ATP diphosphatase (EC 3.6.1.31). Genes: hisE (AKJ49_00280, A0A133VGZ1)
  1-(5-phospho-beta-D-ribosyl)-ATP + H2O = 1-(5-phospho-beta-D-ribosyl)-5'-AMP + diphosphate + H(+) [RHEA:22828]
Step 3 of 9: phosphoribosyl-AMP cyclohydrolase (EC 3.5.4.19). Genes: hisI (AKJ49_00285, A0A133VH13)
  1-(5-phospho-beta-D-ribosyl)-5'-AMP + H2O = 1-(5-phospho-beta-D-ribosyl)-5-[(5-phospho-beta-D-ribosylamino)methylideneamino]imidazole-4-carboxamide [RHEA:20049]
Step 4 of 9: 1-(5-phosphoribosyl)-5-[(5-phosphoribosylamino)methylideneamino]imidazole-4-carboxamide isomerase (EC 5.3.1.16). Genes: hisA (AKJ49_00265, A0A133VH20)
  1-(5-phospho-beta-D-ribosyl)-5-[(5-phospho-beta-D-ribosylamino)methylideneamino]imidazole-4-carboxamide = 5-[(5-phospho-1-deoxy-D-ribulos-1-ylimino)methylamino]-1-(5-phospho-beta-D-ribosyl)imidazole-4-carboxamide [RHEA:15469]
Step 6 of 9: imidazoleglycerol-phosphate dehydratase (EC 4.2.1.19). Genes: hisB (AKJ49_00270, A0A133VGZ9)
  D-erythro-1-(imidazol-4-yl)glycerol 3-phosphate = 3-(imidazol-4-yl)-2-oxopropyl phosphate + H2O [RHEA:11040]
Step 7 of 9: histidinol-phosphate transaminase (EC 2.6.1.9). Genes: hisC (AKJ49_00255, A0A133VGZ7)
  L-histidinol phosphate + 2-oxoglutarate = 3-(imidazol-4-yl)-2-oxopropyl phosphate + L-glutamate [RHEA:23744]
Step 9 of 9: histidinol dehydrogenase (EC 1.1.1.23). Genes: hisD (AKJ49_00275, A0A133VGZ8)
  L-histidinol + 2 NAD(+) + H2O = L-histidine + 2 NADH + 3 H(+) [RHEA:20641]

Pathway: L-histidine biosynthesis (amino-acid biosynthesis) in candidate division MSBL1 archaeon SCGC-AAA382A03.
